Proline biosynthesis in Leptospira interrogans serovar Lai 56601

Genome GCF_000092565.1 (Spirochaetota); 3 of 4 orthologous groups present.

- ProB, Glutamate 5-kinase (COG0263; EC 2.7.2.11): LA_RS03600 (WP_000801906.1, 290 aa)
- ProA, Gamma-glutamyl phosphate reductase (COG0014; EC 1.2.1.41): LA_RS03605 (WP_000658464.1, 416 aa)
- ProC, Pyrroline-5-carboxylate reductase (COG0345; EC 1.5.1.2): LA_RS06105 (WP_002080974.1, 257 aa)
Not found in this genome: OCDMu (COG2423)
